MapMan bin: RNA biosynthesis > transcriptional regulation > B3  transcription factor superfamily > transcription factor (ARF)
Species: Brachypodium distachyon
Database: MapMan bin assignment (PLAZA 5.0)
Identifier: 15.5.5.1
Parent bin: RNA biosynthesis > transcriptional regulation > B3  transcription factor superfamily

Genes assigned to this bin (24):
- LOC100842244 (auxin response factor 5)
- LOC100822102 (auxin response factor 19)
- LOC100837546 (auxin response factor 17)
- LOC100841363 (auxin response factor 24)
- LOC100834181 (auxin response factor 4)
- LOC100824752 (auxin response factor 11)
- LOC100842263 (auxin response factor 7)
- LOC100838160 (auxin response factor 16)
- LOC100846263 (auxin response factor 8)
- LOC100834193 (auxin response factor 14)
- LOC100826105 (auxin response factor 9)
- LOC100842100 (auxin response factor 12)
- LOC100824778 (auxin response factor 18)
- LOC100830217 (auxin response factor 22)
- LOC100843055 (auxin response factor 3)
- LOC100843643 (auxin response factor 1)
- LOC100829904 (auxin response factor 2)
- LOC100830441 (auxin response factor 21)
- LOC100836914 (auxin response factor 13)
- LOC100823758 (auxin response factor 15)
- LOC100841896 (auxin response factor 25)
- LOC100842577 (auxin response factor 8)
- LOC100823699 (auxin response factor 23)
- LOC100829021 (auxin response factor 6)
